MapMan bin: DNA damage response > DNA repair polymerase activities > DNA polymerase kappa (POLK)
Species: Eragrostis curvula
Database: MapMan bin assignment (PLAZA 5.0)
Identifier: 14.2.3
Parent bin: DNA damage response > DNA repair polymerase activities

Genes assigned to this bin (1):
- EJB05_05672
